A KEGG organism pathway
Organism: Bordetella bronchialis (Prokaryotes > Bacteria > Betaproteobacteria > Bordetella)
Projected from a reference pathway through KEGG orthologs, so not all of it need apply to this organism.

Reaction sequence 1 (genes listed for only part of it):
1) UDP-N-acetyl-alpha-D-glucosamine => UDP-3-O-(3-hydroxytetradecanoyl)-N-acetylglucosamine. (3R)-3-Hydroxytetradecanoyl-[acyl-carrier protein] + UDP-N-acetyl-alpha-D-glucosamine <=> Acyl-carrier protein + UDP-3-O-(3-hydroxytetradecanoyl)-N-acetylglucosamine (R04567, EC 2.3.1.129). Catalysed by UDP-N-acetylglucosamine acyltransferase: BAU06_11670.
2) UDP-3-O-(3-hydroxytetradecanoyl)-N-acetylglucosamine => UDP-3-O-(3-hydroxytetradecanoyl)-D-glucosamine. UDP-3-O-(3-hydroxytetradecanoyl)-N-acetylglucosamine + H2O <=> UDP-3-O-(3-hydroxytetradecanoyl)-D-glucosamine + Acetate (R04587, EC 3.5.1.108). Catalysed by UDP-3-O-[3-hydroxymyristoyl] N-acetylglucosamine deacetylase: BAU06_20365.
3) UDP-3-O-(3-hydroxytetradecanoyl)-D-glucosamine => UDP-2,3-bis(3-hydroxytetradecanoyl)glucosamine. UDP-3-O-(3-hydroxytetradecanoyl)-D-glucosamine + (3R)-3-Hydroxytetradecanoyl-[acyl-carrier protein] <=> UDP-2,3-bis(3-hydroxytetradecanoyl)glucosamine + Acyl-carrier protein (R04550, EC 2.3.1.191). Catalysed by UDP-3-O-[3-hydroxymyristoyl] glucosamine N-acyltransferase: BAU06_11660.
4) UDP-2,3-bis(3-hydroxytetradecanoyl)glucosamine => Lipid X. UDP-2,3-bis(3-hydroxytetradecanoyl)glucosamine + H2O <=> UMP + Lipid X (R04549, EC 3.6.1.54). Catalysed by UDP-2,3-diacylglucosamine hydrolase: BAU06_07140.
5) UDP-2,3-bis(3-hydroxytetradecanoyl)glucosamine + Lipid X => Lipid A disaccharide. UDP-2,3-bis(3-hydroxytetradecanoyl)glucosamine + Lipid X <=> UDP + Lipid A disaccharide (R04606, EC 2.4.1.182). Catalysed by lipid-A-disaccharide synthase: BAU06_11675.
6) Lipid A disaccharide => 2,3,2'3'-Tetrakis(3-hydroxytetradecanoyl)-D-glucosaminyl-1,6-beta-D-glucosamine 1,4'-bisphosphate. ATP + Lipid A disaccharide <=> ADP + 2,3,2'3'-Tetrakis(3-hydroxytetradecanoyl)-D-glucosaminyl-1,6-beta-D-glucosamine 1,4'-bisphosphate (R04657, EC 2.7.1.130). Catalysed by tetraacyldisaccharide 4'-kinase: BAU06_16375.
7) 2,3,2'3'-Tetrakis(3-hydroxytetradecanoyl)-D-glucosaminyl-1,6-beta-D-glucosamine 1,4'-bisphosphate => 3-Deoxy-D-manno-octulosonyl-lipid IV(A). 2,3,2'3'-Tetrakis(3-hydroxytetradecanoyl)-D-glucosaminyl-1,6-beta-D-glucosamine 1,4'-bisphosphate + CMP-3-deoxy-D-manno-octulosonate <=> 3-Deoxy-D-manno-octulosonyl-lipid IV(A) + CMP (R04658, EC 2.4.99.12). Catalysed by 3-deoxy-D-manno-octulosonic-acid transferase: BAU06_17200, BAU06_24680.
8) 3-Deoxy-D-manno-octulosonyl-lipid IV(A) => KDO2-lipid IVA. 3-Deoxy-D-manno-octulosonyl-lipid IV(A) + CMP-3-deoxy-D-manno-octulosonate <=> KDO2-lipid IVA + CMP (R05074, EC 2.4.99.13). Catalysed by 3-deoxy-D-manno-octulosonic-acid transferase: BAU06_17200, BAU06_24680.
9) KDO2-lipid IVA => Lauroyl-KDO2-lipid IV(A). Dodecanoyl-[acyl-carrier protein] + KDO2-lipid IVA <=> Lauroyl-KDO2-lipid IV(A) + Acyl-carrier protein (R05146, EC 2.3.1.241). Catalysed by Kdo2-lipid IVA lauroyltransferase/acyltransferase: BAU06_24520.
10) Lauroyl-KDO2-lipid IV(A) => KDO2-lipid A. Reaction R05075. No gene is listed for this step.

Further reactions:
* Lipid IIA => Lipid IIB. Palmitoylphosphatidylcholine + Lipid IIA <=> 2-Acyl-sn-glycero-3-phosphocholine + Lipid IIB (R12206, EC 2.3.1.251). Catalysed by lipid IVA palmitoyltransferase: BAU06_20305.
* 2,3,2'3'-Tetrakis(3-hydroxytetradecanoyl)-D-glucosaminyl-1,6-beta-D-glucosamine 1,4'-bisphosphate => Lipid IVB. Palmitoylphosphatidylcholine + 2,3,2'3'-Tetrakis(3-hydroxytetradecanoyl)-D-glucosaminyl-1,6-beta-D-glucosamine 1,4'-bisphosphate <=> 2-Acyl-sn-glycero-3-phosphocholine + Lipid IVB (R12187, EC 2.3.1.251). Catalysed by lipid IVA palmitoyltransferase: BAU06_20305.
* Lipid IVB => Deacyl-lipid IVB. Lipid IVB + H2O <=> Deacyl-lipid IVB + (R)-3-Hydroxymyristic acid (R12198, EC 3.1.1.-). Catalysed by lipid A 3-O-deacylase: BAU06_07790.
* 2,3,2'3'-Tetrakis(3-hydroxytetradecanoyl)-D-glucosaminyl-1,6-beta-D-glucosamine 1,4'-bisphosphate => Deacyl-lipid IVA. 2,3,2'3'-Tetrakis(3-hydroxytetradecanoyl)-D-glucosaminyl-1,6-beta-D-glucosamine 1,4'-bisphosphate + H2O <=> Deacyl-lipid IVA + (R)-3-Hydroxymyristic acid (R12199, EC 3.1.1.-). Catalysed by lipid A 3-O-deacylase: BAU06_07790.
* Deacyl-lipid IVA => Deacyl-lipid IVB. Palmitoylphosphatidylcholine + Deacyl-lipid IVA <=> 2-Acyl-sn-glycero-3-phosphocholine + Deacyl-lipid IVB (R12200, EC 2.3.1.251). Catalysed by lipid IVA palmitoyltransferase: BAU06_20305.
* 3-Deoxy-D-manno-octulosonyl-lipid IV(A) => 4-O-Phospho-alpha-Kdo-(2->6)-lipid IVA. 3-Deoxy-D-manno-octulosonyl-lipid IV(A) + ATP <=> 4-O-Phospho-alpha-Kdo-(2->6)-lipid IVA + ADP (R09767, EC 2.7.1.166). Catalysed by 3-deoxy-D-manno-octulosonic acid kinase: BAU06_17030.
* KDO2-lipid A => (S)-2-Hydroxymyristate-modified lipid A. KDO2-lipid A + 2-Oxoglutarate + Oxygen <=> (S)-2-Hydroxymyristate-modified lipid A + Succinate + CO2 (R12210, EC 1.14.11.-). Catalysed by beta-hydroxylase: BAU06_16945, BAU06_06195.
* KDO2-lipid A => C16-KDO2-lipid A. Palmitoylphosphatidylcholine + KDO2-lipid A <=> 2-Acyl-sn-glycero-3-phosphocholine + C16-KDO2-lipid A (R12211, EC 2.3.1.251). Catalysed by lipid IVA palmitoyltransferase: BAU06_20305.
* D-Arabinose 5-phosphate => 3-Deoxy-D-manno-octulosonate 8-phosphate. 3-Deoxy-D-manno-octulosonate 8-phosphate + Orthophosphate <=> Phosphoenolpyruvate + D-Arabinose 5-phosphate + H2O (R03254, EC 2.5.1.55). Catalysed by 2-dehydro-3-deoxyphosphooctonate aldolase (KDO 8-P synthase): BAU06_07220.
* 3-Deoxy-D-manno-octulosonate 8-phosphate => 3-Deoxy-D-manno-octulosonate. 3-Deoxy-D-manno-octulosonate 8-phosphate + H2O <=> 3-Deoxy-D-manno-octulosonate + Orthophosphate (R03350, EC 3.1.3.45). Catalysed by 3-deoxy-D-manno-octulosonate 8-phosphate phosphatase (KDO 8-P phosphatase): BAU06_01655.
* 3-Deoxy-D-manno-octulosonate => CMP-3-deoxy-D-manno-octulosonate. CTP + 3-Deoxy-D-manno-octulosonate <=> Diphosphate + CMP-3-deoxy-D-manno-octulosonate (R03351, EC 2.7.7.38). Catalysed by 3-deoxy-manno-octulosonate cytidylyltransferase (CMP-KDO synthetase): BAU06_16385.
* Sedoheptulose 7-phosphate <=> D-glycero-beta-D-manno-Heptose 7-phosphate (R05645, EC 5.3.1.28). Catalysed by D-sedoheptulose 7-phosphate isomerase: BAU06_01585.
* D-glycero-beta-D-manno-Heptose 7-phosphate => D-glycero-beta-D-manno-Heptose 1,7-bisphosphate. ATP + D-glycero-beta-D-manno-Heptose 7-phosphate <=> ADP + D-glycero-beta-D-manno-Heptose 1,7-bisphosphate (R05646, EC 2.7.1.167). Catalysed by D-glycero-beta-D-manno-heptose-7-phosphate kinase: BAU06_17890.
* D-glycero-beta-D-manno-Heptose 1,7-bisphosphate => D-glycero-beta-D-manno-Heptose 1-phosphate. D-glycero-beta-D-manno-Heptose 1,7-bisphosphate + H2O <=> D-glycero-beta-D-manno-Heptose 1-phosphate + Orthophosphate (R05647, EC 3.1.3.82). Catalysed by D-glycero-D-manno-heptose 1,7-bisphosphate phosphatase: BAU06_06020, BAU06_20970.
* D-glycero-beta-D-manno-Heptose 1-phosphate => ADP-D-glycero-beta-D-manno-heptose. ATP + D-glycero-beta-D-manno-Heptose 1-phosphate <=> Diphosphate + ADP-D-glycero-beta-D-manno-heptose (R05644, EC 2.7.7.70). Catalysed by D-glycero-beta-D-manno-heptose 1-phosphate adenylyltransferase: BAU06_23410.
* ADP-D-glycero-beta-D-manno-heptose <=> ADP-L-glycero-beta-D-manno-heptose (R05176, EC 5.1.3.20). Catalysed by ADP-L-glycero-D-manno-heptose 6-epimerase: BAU06_17885.
* Sedoheptulose 7-phosphate <=> D-glycero-alpha-D-manno-Heptose 7-phosphate (R09769, EC 5.3.1.28). Catalysed by D-sedoheptulose 7-phosphate isomerase: BAU06_01585.
* D-glycero-alpha-D-manno-Heptose 1,7-bisphosphate => D-glycero-alpha-D-manno-Heptose 1-phosphate. D-glycero-alpha-D-manno-Heptose 1,7-bisphosphate + H2O <=> D-glycero-alpha-D-manno-Heptose 1-phosphate + Orthophosphate (R09771, EC 3.1.3.83). Catalysed by D-glycero-D-manno-heptose 1,7-bisphosphate phosphatase: BAU06_06020, BAU06_20970.
* Octadecanoyl-[acyl-carrier protein] + H. pylori KDO2-lipid IVA <=> Stearoyl-KDO2-lipid IVA + Acyl-carrier protein (R12193, EC 2.3.1.-). Catalysed by Kdo2-lipid IVA lauroyltransferase/acyltransferase: BAU06_24520.
* D-Arabinose 5-phosphate <=> D-Ribulose 5-phosphate (R01530, EC 5.3.1.13). Catalysed by arabinose-5-phosphate isomerase: BAU06_01660.
* 3-Deoxy-D-manno-octulosonyl-lipid IV(A) + CMP-3-deoxy-D-manno-octulosonate <=> Di[3-deoxy-D-manno-octulosonyl]-lipid IV(A) + CMP (R06285, EC 2.4.99.13). Catalysed by 3-deoxy-D-manno-octulosonic-acid transferase: BAU06_17200, BAU06_24680.

Other genes on the map:
* BAU06_24685: lipopolysaccharide heptosyltransferase I [K02841; EC 2.4.99.23]
* BAU06_16900: heptosyltransferase [K02843; EC 2.4.99.24]
* BAU06_01940: hypothetical protein [K02847; EC 2.4.99.26]

Compounds on the reference map, across all species:
UDP-N-acetyl-alpha-D-glucosamine; D-Ribulose 5-phosphate; Acyl-carrier protein; D-Arabinose 5-phosphate; 3-Deoxy-D-manno-octulosonate; Octadecanoyl-[acyl-carrier protein]; CMP-3-deoxy-D-manno-octulosonate; 3-Deoxy-D-manno-octulosonate 8-phosphate; UDP-2,3-bis(3-hydroxytetradecanoyl)glucosamine; UDP-3-O-(3-hydroxytetradecanoyl)-N-acetylglucosamine; Lipid X; 2,3,2'3'-Tetrakis(3-hydroxytetradecanoyl)-D-glucosaminyl-1,6-beta-D-glucosamine 1,4'-bisphosphate; Lipid A disaccharide; Dodecanoyl-[acyl-carrier protein]; Sedoheptulose 7-phosphate; Tetradecanoyl-[acp]; UDP-3-O-(3-hydroxytetradecanoyl)-D-glucosamine; 3-Deoxy-D-manno-octulosonyl-lipid IV(A); KDO2-lipid IVA; KDO2-lipid A; Lauroyl-KDO2-lipid IV(A); ADP-D-glycero-beta-D-manno-heptose; ADP-L-glycero-beta-D-manno-heptose; D-glycero-beta-D-manno-Heptose 7-phosphate; D-glycero-beta-D-manno-Heptose 1-phosphate; D-glycero-beta-D-manno-Heptose 1,7-bisphosphate; 4-O-Phospho-alpha-Kdo-(2->6)-lipid IVA; D-glycero-alpha-D-manno-Heptose 7-phosphate; D-glycero-alpha-D-manno-Heptose 1,7-bisphosphate; D-glycero-alpha-D-manno-Heptose 1-phosphate; GDP-D-glycero-alpha-D-manno-heptose; Lipid IIA; alpha-Kdo-(2->4)-alpha-Kdo-(2->6)-[4-P-L-Ara4N]-lipid A; (9Z)-Hexadec-9-enoyl-KDO2-lipid IV(A); KDO2-lipid A 1-diphosphate; PEtN-KDO2-lipid A; KDO2-lipid A 1-(2-aminoethyl diphosphate); KDO2-lipid A 1,4'-bis(2-aminoethyl diphosphate); Lipid IVB; Deacyl-lipid IVB; Deacyl-lipid IVA; H. pylori KDO2-lipid A; Palmitoleoyl-myristoyl-KDO2-lipid A; 3'-O-Deacylated KDO2-lipid A; C16-KDO2-lipid A; 1-Dephospho-KDO2-lipid A; 1-PEtN-KDO2-lipid A; 1-PEtN-KDO-lipid A; 4'-Dephosphorylated 1-PEtN-KDO-lipid A; H. pylori KDO-lipid A; Stearoyl-KDO2-lipid IVA; Lipid IIB; (S)-2-Hydroxymyristate-modified lipid A; H. pylori KDO2-lipid IVA

This pathway is Lipopolysaccharide biosynthesis - Bordetella bronchialis.
KEGG pathway bbro00540
Class: Metabolism > Glycan biosynthesis and metabolism

Lipopolysaccharide (LPS) is the major component of the outer membrane of Gram-negative bacteria consisting of three domains: a hydrophobic anchor called lipid A, a non-repeating core oligosaccharide (OS) and a repetitive glycan polymer called O-antigen or O-polysaccharide (O-PS). The enzymes for the biosynthesis of lipid A are well conserved among Gram-negative bacterial species. The core OS connecting lipid A with O-antigen is divided into inner and outer parts. Five core types, K-12 and R1-R4, are identified in Escherichia coli, with the common inner part composed of Kdo (ketodeoxyoctulosonic acid) and Hep (heptose) residues and the outer part made of various sugar residues. O-antigen is the most variable part used for serotyping of pathogenic Escherichia coli, where about 170 types are known. All three domains are involved in toxicity, pathogenicity, antimicrobial resistance and other activities.

Related pathways:
* Pentose phosphate pathway; Amino sugar and nucleotide sugar metabolism
